Carbohydrate metabolism > mannose metabolism > phosphomannomutase
Spirodela polyrhiza, MapMan bin assignment (MapMan store resource 545)

Identifier: 3.6.2
Parent bin: Carbohydrate metabolism > mannose metabolism

Genes assigned to this bin (1):
- spipo16g0055500
